Pathway: Citrate cycle (TCA cycle) - Nocardioides aromaticivorans
KEGG pathway naro00020
Organism: Nocardioides aromaticivorans (Prokaryotes > Bacteria > Actinomycetota > Nocardioides)
Derived from the reference map by orthology, which does not show that the pathway is active here.
Class: Metabolism > Carbohydrate metabolism

The citrate cycle (TCA cycle, Krebs cycle) is an important aerobic pathway for the final steps of the oxidation of carbohydrates and fatty acids. The cycle starts with acetyl-CoA, the activated form of acetate, derived from glycolysis and pyruvate oxidation for carbohydrates and from beta oxidation of fatty acids. The two-carbon acetyl group in acetyl-CoA is transferred to the four-carbon compound of oxaloacetate to form the six-carbon compound of citrate. In a series of reactions two carbons in citrate are oxidized to CO2 and the reaction pathway supplies NADH for use in the oxidative phosphorylation and other metabolic processes. The pathway also supplies important precursor metabolites including 2-oxoglutarate. At the end of the cycle the remaining four-carbon part is transformed back to oxaloacetate. According to the genome sequence data, many organisms seem to lack genes for the full cycle, but contain genes for specific segments.

## Citrate cycle (TCA cycle, Krebs cycle) (module M00009, complete in this genome)
(1) Acetyl-CoA + Oxaloacetate <=> Citrate. Citrate + CoA <=> Acetyl-CoA + H2O + Oxaloacetate (R00351, EC 2.3.3.1). Catalysed by citrate synthase: CFH99_03915, CFH99_19580.
(2) Citrate <=> Isocitrate. Citrate <=> cis-Aconitate + H2O (R01325, EC 4.2.1.3). Catalysed by aconitate hydratase A / 2-methylisocitrate dehydratase: acnA (CFH99_11360). Then: Isocitrate <=> cis-Aconitate + H2O (R01900, EC 4.2.1.3). Catalysed by aconitate hydratase A / 2-methylisocitrate dehydratase: acnA. Alternatively: Citrate <=> Isocitrate (R01324, EC 4.2.1.3). Catalysed by aconitate hydratase A / 2-methylisocitrate dehydratase: acnA.
(3) Isocitrate => 2-Oxoglutarate. Isocitrate + NADP+ <=> Oxalosuccinate + NADPH + H+ (R01899, EC 1.1.1.42). Catalysed by isocitrate dehydrogenase: CFH99_19025. Then: Oxalosuccinate <=> 2-Oxoglutarate + CO2 (R00268, EC 1.1.1.42). Catalysed by isocitrate dehydrogenase: CFH99_19025. Alternatively: Isocitrate + NADP+ <=> 2-Oxoglutarate + CO2 + NADPH + H+ (R00267, EC 1.1.1.42). Catalysed by isocitrate dehydrogenase: CFH99_19025.
(4) 2-Oxoglutarate + Enzyme N6-(lipoyl)lysine => [Dihydrolipoyllysine-residue succinyltransferase] S-succinyldihydrolipoyllysine. 2-Oxoglutarate + Thiamin diphosphate <=> 3-Carboxy-1-hydroxypropyl-ThPP + CO2 (R00621, EC 1.2.4.2). Catalysed by multifunctional 2-oxoglutarate metabolism enzyme: CFH99_09750. Then: 3-Carboxy-1-hydroxypropyl-ThPP + Enzyme N6-(lipoyl)lysine <=> [Dihydrolipoyllysine-residue succinyltransferase] S-succinyldihydrolipoyllysine + Thiamin diphosphate (R03316, EC 1.2.4.2). Catalysed by multifunctional 2-oxoglutarate metabolism enzyme: CFH99_09750. Alternatively: 2-Oxoglutarate + Enzyme N6-(lipoyl)lysine <=> [Dihydrolipoyllysine-residue succinyltransferase] S-succinyldihydrolipoyllysine + CO2 (R01700, EC 1.2.4.2). Catalysed by multifunctional 2-oxoglutarate metabolism enzyme: CFH99_09750.
(5) [Dihydrolipoyllysine-residue succinyltransferase] S-succinyldihydrolipoyllysine <=> Succinyl-CoA + Enzyme N6-(dihydrolipoyl)lysine. Succinyl-CoA + Enzyme N6-(dihydrolipoyl)lysine <=> CoA + [Dihydrolipoyllysine-residue succinyltransferase] S-succinyldihydrolipoyllysine (R02570, EC 2.3.1.61). Catalysed by multifunctional 2-oxoglutarate metabolism enzyme: CFH99_09750.
(6) Enzyme N6-(dihydrolipoyl)lysine <=> Enzyme N6-(lipoyl)lysine. Enzyme N6-(dihydrolipoyl)lysine + NAD+ <=> Enzyme N6-(lipoyl)lysine + NADH + H+ (R07618, EC 1.8.1.4). Catalysed by dihydrolipoyl dehydrogenase: lpdA (CFH99_18675).
  Alternative to steps 4-5: 2-Oxoglutarate <=> Succinyl-CoA. 2 Reduced ferredoxin + Succinyl-CoA + CO2 + 2 H+ <=> 2 Oxidized ferredoxin + 2-Oxoglutarate + CoA (R01197, EC 1.2.7.11, 1.2.7.3). Catalysed by 2-oxoglutarate/2-oxoacid ferredoxin oxidoreductase subunit alpha: CFH99_03480; 2-oxoglutarate/2-oxoacid ferredoxin oxidoreductase subunit beta: CFH99_03475.
(7) Succinyl-CoA <=> Succinate. ATP + Succinate + CoA <=> ADP + Orthophosphate + Succinyl-CoA (R00405, EC 6.2.1.5). Catalysed by succinyl-CoA synthetase alpha subunit: CFH99_19090; succinyl-CoA synthetase beta subunit: CFH99_19095.
(8) Succinate <=> Fumarate. Quinone + Succinate <=> Hydroquinone + Fumarate (R02164, EC 1.3.5.1). Catalysed by succinate dehydrogenase flavoprotein subunit: sdhA (CFH99_18940); succinate dehydrogenase iron-sulfur subunit: CFH99_18945; succinate dehydrogenase cytochrome b subunit: CFH99_18935.
(9) Fumarate <=> (S)-Malate. (S)-Malate <=> Fumarate + H2O (R01082, EC 4.2.1.2). Catalysed by fumarate hydratase, class I: CFH99_19880; fumarate hydratase, class II: aspA (CFH99_19905).
(10) (S)-Malate <=> Oxaloacetate. (S)-Malate + NAD+ <=> Oxaloacetate + NADH + H+ (R00342, EC 1.1.1.37). Catalysed by malate dehydrogenase: CFH99_19040.

## Pyruvate oxidation, pyruvate => acetyl-CoA (module M00307, complete in this genome)
(1) Pyruvate + Thiamin diphosphate => 2-(alpha-Hydroxyethyl)thiamine diphosphate. Pyruvate + Thiamin diphosphate <=> 2-(alpha-Hydroxyethyl)thiamine diphosphate + CO2 (R00014, EC 1.2.4.1). Catalysed by pyruvate dehydrogenase E1 component: aceE (CFH99_15875), aceE (CFH99_23685).
(2) 2-(alpha-Hydroxyethyl)thiamine diphosphate + Enzyme N6-(lipoyl)lysine <=> [Dihydrolipoyllysine-residue acetyltransferase] S-acetyldihydrolipoyllysine + Thiamin diphosphate (R03270, EC 1.2.4.1). Catalysed by pyruvate dehydrogenase E1 component: aceE.
(3) [Dihydrolipoyllysine-residue acetyltransferase] S-acetyldihydrolipoyllysine <=> Acetyl-CoA + Enzyme N6-(dihydrolipoyl)lysine. Acetyl-CoA + Enzyme N6-(dihydrolipoyl)lysine <=> CoA + [Dihydrolipoyllysine-residue acetyltransferase] S-acetyldihydrolipoyllysine (R02569, EC 2.3.1.12). Catalysed by pyruvate dehydrogenase E2 component (dihydrolipoyllysine-residue acetyltransferase): sucB (CFH99_14540), aceF (CFH99_23690).
  Alternative to steps 1-3: Pyruvate => Acetyl-CoA. Pyruvate + CoA + NAD+ <=> Acetyl-CoA + CO2 + NADH + H+ (R00209, EC 1.2.1.104). Catalysed by pyruvate dehydrogenase E1 component: aceE; dihydrolipoyl dehydrogenase: lpdA; pyruvate dehydrogenase E2 component (dihydrolipoyllysine-residue acetyltransferase): sucB, aceF. Alternatively: 2 Reduced ferredoxin + Acetyl-CoA + CO2 + 2 H+ <=> 2 Oxidized ferredoxin + Pyruvate + CoA (R01196, EC 1.2.7.11). Catalysed by 2-oxoglutarate/2-oxoacid ferredoxin oxidoreductase subunit alpha: CFH99_03480; 2-oxoglutarate/2-oxoacid ferredoxin oxidoreductase subunit beta: CFH99_03475.
(4) Enzyme N6-(dihydrolipoyl)lysine <=> Enzyme N6-(lipoyl)lysine. Reaction R07618 (lpdA), as in step 6 of module M00009.

## Further reactions
  Oxaloacetate => Phosphoenolpyruvate. GTP + Oxaloacetate <=> GDP + Phosphoenolpyruvate + CO2 (R00431, EC 4.1.1.32). Catalysed by phosphoenolpyruvate carboxykinase (GTP): CFH99_22890.
  Oxaloacetate => Phosphoenolpyruvate. ITP + Oxaloacetate <=> IDP + Phosphoenolpyruvate + CO2 (R00726, EC 4.1.1.32). Catalysed by phosphoenolpyruvate carboxykinase (GTP): CFH99_22890.
  Pyruvate => Oxaloacetate. ATP + Pyruvate + HCO3- <=> ADP + Orthophosphate + Oxaloacetate (R00344, EC 6.4.1.1). Catalysed by pyruvate carboxylase: CFH99_23695.

## Modules complete in this genome
  Citrate cycle, first carbon oxidation, oxaloacetate => 2-oxoglutarate (M00010)
  Citrate cycle, second carbon oxidation, 2-oxoglutarate => oxaloacetate (M00011)
  Gluconeogenesis, oxaloacetate => fructose-6P (M00003)
  Citrate cycle (TCA cycle, Krebs cycle) (M00009)
  Pyruvate oxidation, pyruvate => acetyl-CoA (M00307)
